# A0A8I6G299
Organism: Rattus norvegicus (translated from human by orthology)
Identifier: A0A8I6G299

Regulation collected from pathway and interaction resources:
1. A0A0G2JSI8 induces transcription of A0A8I6G299 [ExTRI, HTRIdb; PMID 10318839, 20610535]